Organism: Tarenaya hassleriana
Source: MapMan bin assignment (PLAZA 5.0)

Component POP1 (2):
THA.LOC104807090 THA.LOC104808447

Component RPP30/POP2 (2):
THA.LOC104813123, THA.LOC104809599

Component RPP38/POP3 (1):
THA.LOC104799825

Component RPP29/POP4 (2):
THA.LOC104798683, THA.LOC104826952

Component RPP14/POP5 (1):
THA.LOC104820657

Component RPP25/POP6 or RPP20/POP7 (5):
THA.LOC104818946, THA.LOC104813222, THA.LOC104827352, THA.LOC104809595, THA.LOC104811437

Component RPP21 (1):
THA.LOC104809392

MapMan bin: RNA processing > ribonuclease activities > RNA-dependent RNase P complex
Identifier: 16.6.3
Parent bin: RNA processing > ribonuclease activities
Child terms with annotated genes: RNA processing > ribonuclease activities > RNA-dependent RNase P complex > component POP1 (2); RNA processing > ribonuclease activities > RNA-dependent RNase P complex > component RPP30/POP2 (2); RNA processing > ribonuclease activities > RNA-dependent RNase P complex > component RPP38/POP3 (1); RNA processing > ribonuclease activities > RNA-dependent RNase P complex > component RPP29/POP4 (2); RNA processing > ribonuclease activities > RNA-dependent RNase P complex > component RPP14/POP5 (1); RNA processing > ribonuclease activities > RNA-dependent RNase P complex > component RPP25/POP6 or RPP20/POP7 (5); RNA processing > ribonuclease activities > RNA-dependent RNase P complex > component RPP21 (1)
